Polypeptide chain elongation in Halalkalibacter wakoensis JCM 9140

Class: Protein biosynthesis. Proteins placed by automatic annotation (unreviewed entries).

Other members. Genes: efp (JCM9140_531, W4PY37)
